# F511_10284 targets

Organism: Dorcoceras hygrometricum
Source: PlantRegMap
Method: promoter scan with the factor's binding motif, no further support

Genes with the motif in their promoter (644):
F511_05187, F511_04408, F511_43452, F511_26382, F511_09111, F511_40612, F511_41115, F511_44321, F511_24326, F511_11336, F511_23228, F511_44538, F511_18441, F511_29575, F511_01487, F511_35722, F511_20975, F511_26457, F511_08694, F511_36577, F511_21049, F511_20976, F511_31360, F511_00825, F511_38612,
F511_46306, F511_37438, F511_42571, F511_39945, F511_09228, F511_22490, F511_18238, F511_05546, F511_22382, F511_40267, F511_32161, F511_24999, F511_25361, F511_11352, F511_13987, F511_38162, F511_44912, F511_17310, F511_29403, F511_42498, F511_12739, F511_08124, F511_20223, F511_03852, F511_13743,
F511_22089, F511_28290, F511_05027, F511_40497, F511_11244, F511_14091, F511_42019, F511_05962, F511_43784, F511_47742, F511_15730, F511_25623, F511_23441, F511_25374, F511_24170, F511_18109, F511_14113, F511_04051, F511_31538, F511_40457, F511_14816, F511_46196, F511_18630, F511_30963, F511_12425,
F511_43969, F511_43523, F511_05974, F511_14265, F511_19860, F511_13658, F511_05098, F511_38843, F511_04926, F511_44734, F511_42017, F511_31081, F511_46252, F511_01278, F511_20145, F511_28540, F511_26042, F511_09881, F511_37188, F511_02920, F511_09951, F511_20909, F511_25882, F511_31205, F511_01088,
F511_01303, F511_26495, F511_41225, F511_04537, F511_15609, F511_27878, F511_26478, F511_18829, F511_43921, F511_04006, F511_40292, F511_41076, F511_35208, F511_26985, F511_41900, F511_37274, F511_32738, F511_44442, F511_41734, F511_20880, F511_30319, F511_45676, F511_31176, F511_13350, F511_12594,
F511_14828, F511_24066, F511_35322, F511_23646, F511_29988, F511_15438, F511_42781, F511_15078, F511_10038, F511_22742, F511_10743, F511_36298, F511_21286, F511_00343, F511_44801, F511_41502, F511_36814, F511_14461, F511_43773, F511_11068, F511_38191, F511_22801, F511_01224, F511_03352, F511_12730,
F511_41348, F511_35851, F511_28015, F511_24370, F511_19284, F511_06341, F511_34836, F511_29518, F511_40422, F511_36102, F511_21335, F511_00288, F511_20026, F511_14587, F511_17547, F511_00712, F511_13226, F511_01468, F511_38559, F511_45186, F511_33936, F511_15472, F511_26331, F511_13421, F511_39066,
F511_31261, F511_29664, F511_32472, F511_30122, F511_01168, F511_22553, F511_08418, F511_15314, F511_33772, F511_17665, F511_15907, F511_46652, F511_25307, F511_13725, F511_24701, F511_28771, F511_08466, F511_36682, F511_29466, F511_42864, F511_31593, F511_28513, F511_31612, F511_07138, F511_26984,
F511_21494, F511_07384, F511_15174, F511_20561, F511_33543, F511_35339, F511_11829, F511_32250, F511_22748, F511_45486, F511_44815, F511_26024, F511_34668, F511_30700, F511_26760, F511_41780, F511_33126, F511_20278, F511_09053, F511_37165, F511_32350, F511_20161, F511_04043, F511_23718, F511_17731,
F511_11428, F511_47523, F511_22617, F511_28251, F511_17772, F511_06537, F511_39203, F511_35917, F511_13295, F511_31813, F511_42784, F511_17349, F511_11840, F511_23753, F511_19558, F511_38921, F511_13834, F511_36227, F511_23668, F511_44492, F511_44817, F511_37372, F511_15700, F511_20932, F511_34505,
F511_43572, F511_33595, F511_00287, F511_17251, F511_25336, F511_18664, F511_41297, F511_01993, F511_08203, F511_31551, F511_09149, F511_44391, F511_36913, F511_23628, F511_19782, F511_34398, F511_14519, F511_10053, F511_31743, F511_43416, F511_31710, F511_20775, F511_40014, F511_14594, F511_38706,
F511_30789, F511_34666, F511_03841, F511_22366, F511_30834, F511_40773, F511_26825, F511_03870, F511_30033, F511_12615, F511_31786, F511_29931, F511_00711, F511_16389, F511_31175, F511_15860, F511_34486, F511_15635, F511_33439, F511_42743, F511_06203, F511_43564, F511_22613, F511_31111, F511_28082,
F511_40089, F511_32251, F511_23887, F511_37647, F511_06472, F511_44625, F511_28460, F511_17899, F511_24018, F511_45810, F511_00494, F511_19967, F511_37315, F511_12726, F511_37027, F511_21216, F511_22717, F511_23470, F511_03682, F511_26599, F511_17794, F511_12934, F511_46279, F511_44147, F511_38880,
F511_44847, F511_14216, F511_45072, F511_16890, F511_02122, F511_05243, F511_29589, F511_34399, F511_40498, F511_42637, F511_39797, F511_44910, F511_21284, F511_42413, F511_20190, F511_09220, F511_44669, F511_42957, F511_29822, F511_40730, F511_19230, F511_42106, F511_22962, F511_45896, F511_42465,
F511_46727, F511_41242, F511_17512, F511_17043, F511_07792, F511_39078, F511_18650, F511_16845, F511_35637, F511_26628, F511_02163, F511_37610, F511_32140, F511_15842, F511_18205, F511_21132, F511_02667, F511_22064, F511_42968, F511_25147, F511_46989, F511_21208, F511_03498, F511_21349, F511_24876,
F511_23375, F511_20262, F511_41304, F511_28321, F511_02551, F511_41135, F511_16471, F511_08818, F511_24073, F511_16153, F511_40589, F511_05376, F511_18689, F511_12144, F511_39906, F511_10086, F511_41514, F511_13922, F511_31900, F511_39001, F511_31522, F511_28268, F511_40328, F511_10300, F511_06511,
F511_23596, F511_42290, F511_07969, F511_19570, F511_10754, F511_31966, F511_43958, F511_01258, F511_01292, F511_07313, F511_41985, F511_37463, F511_23304, F511_11379, F511_33147, F511_44511, F511_18359, F511_16472, F511_29471, F511_32739, F511_00887, F511_39928, F511_20962, F511_25500, F511_21373,
F511_41717, F511_26125, F511_25900, F511_06141, F511_09095, F511_28906, F511_13826, F511_13660, F511_12506, F511_34557, F511_14690, F511_05613, F511_47657, F511_14608, F511_27293, F511_17483, F511_44191, F511_24930, F511_17143, F511_24055, F511_36496, F511_21355, F511_08367, F511_32799, F511_06977,
F511_20497, F511_42918, F511_45124, F511_24929, F511_23561, F511_35894, F511_33208, F511_19430, F511_05199, F511_29256, F511_31467, F511_07632, F511_04219, F511_01980, F511_32307, F511_20334, F511_11345, F511_03108, F511_30129, F511_00619, F511_05793, F511_41864, F511_16915, F511_41867, F511_41733,
F511_10994, F511_07869, F511_05769, F511_45273, F511_17513, F511_35804, F511_04582, F511_24013, F511_13469, F511_04050, F511_28920, F511_04115, F511_02947, F511_01324, F511_15238, F511_42921, F511_00878, F511_43951, F511_42215, F511_29280, F511_35526, F511_08343, F511_41795, F511_41118, F511_41922,
F511_40735, F511_20459, F511_28400, F511_18968, F511_27196, F511_08313, F511_21291, F511_43373, F511_42222, F511_36268, F511_35027, F511_25200, F511_40984, F511_10892, F511_32506, F511_35150, F511_14124, F511_20225, F511_30127, F511_25842, F511_34985, F511_20516, F511_09124, F511_13835, F511_16005,
F511_02112, F511_12489, F511_06802, F511_44196, F511_29047, F511_25395, F511_44768, F511_23443, F511_14289, F511_44670, F511_21704, F511_42216, F511_00371, F511_28394, F511_28355, F511_07650, F511_39732, F511_06438, F511_39572, F511_15004, F511_14967, F511_29980, F511_09314, F511_33637, F511_33779,
F511_14063, F511_23956, F511_20408, F511_09678, F511_27927, F511_11944, F511_10332, F511_29926, F511_17332, F511_01142, F511_12363, F511_14940, F511_44384, F511_08193, F511_23389, F511_21815, F511_32551, F511_28296, F511_46810, F511_07824, F511_19951, F511_36155, F511_42385, F511_06261, F511_46964,
F511_06206, F511_35833, F511_07105, F511_09176, F511_12572, F511_41620, F511_01511, F511_24065, F511_33759, F511_06514, F511_31611, F511_36283, F511_38661, F511_42271, F511_17165, F511_02770, F511_26245, F511_11541, F511_26265, F511_40645, F511_30647, F511_32266, F511_40516, F511_31399, F511_30366,
F511_28563, F511_04801, F511_46782, F511_41326, F511_25599, F511_06083, F511_31098, F511_07273, F511_44995, F511_31393, F511_24174, F511_20181, F511_46095, F511_24793, F511_12946, F511_19881, F511_33716, F511_17601, F511_00379, F511_12079, F511_05493, F511_21379, F511_30652, F511_39418, F511_05002,
F511_30739, F511_44476, F511_09616, F511_10345, F511_24116, F511_30835, F511_28869, F511_02758, F511_26598, F511_12292, F511_23728, F511_15745, F511_26556, F511_37823, F511_13202, F511_13760, F511_43513, F511_05801, F511_09981
